# Phenylalanine, tyrosine and tryptophan biosynthesis - Cloacibacterium normanense
KEGG pathway cnr00400
Organism: Cloacibacterium normanense (Prokaryotes > Bacteria > Bacteroidota > Cloacibacterium)
Projected from a reference pathway through KEGG orthologs, so not all of it need apply to this organism.
Only part of this genome's gene assignments is listed here.
Class: Metabolism > Amino acid metabolism

Tryptophan biosynthesis, chorismate => tryptophan (module M00023, complete in this genome)
1) Chorismate => Anthranilate. Reaction R00985 or R00986.
2) Anthranilate <=> N-(5-Phospho-D-ribosyl)anthranilate. N-(5-Phospho-D-ribosyl)anthranilate + Diphosphate <=> Anthranilate + 5-Phospho-alpha-D-ribose 1-diphosphate (R01073, EC 2.4.2.18). Catalysed by anthranilate phosphoribosyltransferase: trpD (EB819_05735).
3) N-(5-Phospho-D-ribosyl)anthranilate <=> 1-(2-Carboxyphenylamino)-1-deoxy-D-ribulose 5-phosphate. Reaction R03509.
4) 1-(2-Carboxyphenylamino)-1-deoxy-D-ribulose 5-phosphate <=> Indoleglycerol phosphate. 1-(2-Carboxyphenylamino)-1-deoxy-D-ribulose 5-phosphate <=> Indoleglycerol phosphate + CO2 + H2O (R03508, EC 4.1.1.48). Catalysed by indole-3-glycerol phosphate synthase: trpC (EB819_05740).
5) Indoleglycerol phosphate <=> L-Tryptophan. L-Serine + Indoleglycerol phosphate <=> L-Tryptophan + D-Glyceraldehyde 3-phosphate + H2O (R02722, EC 4.2.1.20). Catalysed by tryptophan synthase beta chain: trpB (EB819_05750).

Further reactions
  2-Dehydro-3-deoxy-D-arabino-heptonate 7-phosphate => 3-Dehydroquinate. 2-Dehydro-3-deoxy-D-arabino-heptonate 7-phosphate <=> 3-Dehydroquinate + Orthophosphate (R03083, EC 4.2.3.4). Catalysed by 3-dehydroquinate synthase: aroB (EB819_02905).
  3-Dehydroquinate <=> 3-Dehydroshikimate. 3-Dehydroquinate <=> 3-Dehydroshikimate + H2O (R03084, EC 4.2.1.10). Catalysed by 3-dehydroquinate dehydratase II: aroQ (EB819_12370).
  5-O-(1-Carboxyvinyl)-3-phosphoshikimate => Chorismate. 5-O-(1-Carboxyvinyl)-3-phosphoshikimate <=> Chorismate + Orthophosphate (R01714, EC 4.2.3.5). Catalysed by chorismate synthase: EB819_01170.
  Phenylpyruvate <=> L-Phenylalanine. L-Phenylalanine + 2-Oxoglutarate <=> Phenylpyruvate + L-Glutamate (R00694, EC 2.6.1.1, 2.6.1.9). Catalysed by aspartate aminotransferase: EB819_00775, EB819_05095, EB819_05490; histidinol-phosphate aminotransferase: hisC (EB819_05795).
  3-(4-Hydroxyphenyl)pyruvate <=> L-Tyrosine. L-Tyrosine + 2-Oxoglutarate <=> 3-(4-Hydroxyphenyl)pyruvate + L-Glutamate (R00734, EC 2.6.1.1, 2.6.1.9). Catalysed by aspartate aminotransferase: EB819_00775, EB819_05095, EB819_05490; histidinol-phosphate aminotransferase: hisC.
  Indoleglycerol phosphate <=> Indole. Indoleglycerol phosphate <=> Indole + D-Glyceraldehyde 3-phosphate (R02340, EC 4.2.1.20). Catalysed by tryptophan synthase beta chain: trpB.
  Indole => L-Tryptophan. L-Serine + Indole <=> L-Tryptophan + H2O (R00674, EC 4.2.1.20). Catalysed by tryptophan synthase beta chain: trpB.

Modules complete in this genome
  Tryptophan biosynthesis, chorismate => tryptophan (M00023)
